Organism: Homo sapiens

Predicted complexes listed under this subunit:
[this subunit], PABPC1, HSPA9 [hu.MAP2]
DNAJA2, ANXA5, [this subunit], HCFC1 [hu.MAP]
[this subunit], ZBTB17, NOLC1 [Compleat, NetworkBlast]
[this subunit], YARS1, CNBP, PRKDC, METTL21A [hu.MAP2]
[this subunit], STMN1, STIP1, NASP, VCP [Havugimana2012]
TLR4, HMGB1, [this subunit], MAX, MNT [Compleat, NetworkBlast]
GAK, [this subunit], UTP25, KDM5D, PCGF6 [Compleat, NetworkBlast]
DHX15, [this subunit], STMN1, UHMK1, PINX1 [Compleat, NetworkBlast]
GAK, USO1, [this subunit], DSP, EEA1, ARID3A [Compleat, NetworkBlast]
HSPA4L, [this subunit], POU2F1, HSPA6, ILRUN, ARMC1, HSPBP1 [hu.MAP3]
MAPT, [this subunit], PKM, STK11, MARK4, MARK1 [Compleat, NetworkBlast]
GAK, USO1, [this subunit], DSP, PPP2R2A, ARID3A [Compleat, NetworkBlast]
SERPINI2, SYF2, [this subunit], HK2, UBQLN4, UBQLN1 [Compleat, NetworkBlast]
RGS5, GNAI2, GNAI3, [this subunit], DNAJA1, GNAQ, MAP3K3 [Compleat, NetworkBlast]
NPM3, [this subunit], DNAJA1, LAGE3, TP53RK, OSGEP, TPRKB [Compleat, NetworkBlast]
[this subunit], DNAJB1, VAC14, FIG4, UGGT1, PIKFYVE, WIPI2 [Compleat, NetworkBlast]
TCERG1, NUDT21, [this subunit], SFPQ, CTRL, CPSF6, TP63, WWOX [Compleat, NetworkBlast]
ARHGAP32, PAK4, [this subunit], BCR, VAV1, CDC42, GRIN2B, LRRK1, EPN1 [Compleat, NetworkBlast]
[this subunit], BCR, VAV1, CDC42, RAP1A, PAK1, GRIN2B, FHL2, RHOJ, EPN1 [Compleat, NetworkBlast]
MEN1, [this subunit], GK, HCFC1, WDR5, ZBTB17, WDR82, CXXC1, ASH2L, HCFC2 [Compleat, NetworkBlast]
HIP1, HIP1R, CLTA, CLTB, [this subunit], CTRL, CLTC, LSM12, DCUN1D5, SEC14L4 [Compleat, NetworkBlast]
EGFR, CDK1, [this subunit], HSPA4, PPP1CC, HCFC1, PPP1CA, ARFGEF3, WDR82, KMT2E, PKMYT1 [Compleat, NetworkBlast]
PRKAB2, ULK1, [this subunit], PRKAG1, PRKAA2, YWHAH, PRKAA1, KIF27, ULK2, PRKAG2, PRKAB1 [Compleat, NetworkBlast]
TADA3, SUPT7L, STAMBP, TP53, [this subunit], GNS, GEM, TAF10, TAF9, TAF3, KAT2A, ENY2, TRRAP [Compleat, NetworkBlast]
[this subunit], MAP2K4, MAP2K3, MAP2K6, MAPK12, MAP2K1, MAPK14, MAP3K5, HINT3, TAOK2, MAP3K4 [Compleat, NetworkBlast]
CDK1, [this subunit], HSPA4, PPP1CC, HCFC1, PPP1CA, PPP1CB, WDR82, KMT2E, MARK4, KLHDC3, RIPK3 [Compleat, NetworkBlast]
PRKAB2, ULK1, [this subunit], PRKAG1, PRKAA2, PRKAA1, SNW1, KIF27, ULK2, PRKAG3, PRKAG2, PRKAB1 [Compleat, NetworkBlast]
EGFR, CDK1, HSP90AA1, [this subunit], HSPA4, PPP1CC, HCFC1, PPP1CA, PPP1CB, WDR82, KMT2E, RIPK3 [Compleat, NetworkBlast]
TCERG1, NUDT21, PRPF40A, SF3B1, [this subunit], SFPQ, U2AF2, CTRL, SF3B2, RNPS1, SF3B3, CPSF6, WWOX [Compleat, NetworkBlast]
CHMP2A, STAMBP, [this subunit], USP8, KATNAL2, PDCD6IP, CHMP4C, CHMP4A, PTPN23, CHMP4B, CHMP5, VPS4A [Compleat, NetworkBlast]
BET1, STX7, SEC22B, GOSR1, SNAP29, [this subunit], PKM, VAMP7, NAPA, SNAP25, VAMP2, STX1A, NAPG, STX8 [Compleat, NetworkBlast]
[this subunit], PCNA, MSH3, RFC1, BRCA1, MLH1, MSH2, MRE11, MSH6, BLM, PMS2, SUMO2, NFXL1, RAD50, EXO1 [Compleat, NetworkBlast]
TAF4, [this subunit], TBP, TAF1, SOX18, TAF6, MEF2C, TAF10, TAF5, TAF13, TAF7, TAF12, TAF9, TAF2, KAT2A [Compleat, NetworkBlast]
KCNK3, PAK4, [this subunit], YWHAQ, YWHAB, SFN, YWHAG, YWHAE, VSNL1, YWHAZ, YWHAH, KCNK15, KCNK9, PI4KB, EXO1 [Compleat, NetworkBlast]
EIF3F, EIF3H, EIF1B, EIF3G, EIF3J, [this subunit], GCLM, EIF5, EIF3B, EIF4G2, EIF4G1, EIF3I, EIF3A, EIF3C, USP3 [Compleat, NetworkBlast]
KCNK3, [this subunit], YWHAQ, YWHAB, SFN, MAPK8, YWHAG, YWHAE, YWHAZ, YWHAH, MAP3K5, KCNK15, KCNK9, EXO1, MAP3K2 [Compleat, NetworkBlast]
MTRF1, [this subunit], TCP1, CCT6A, CCT3, CCT8, PPP4C, PPP2CB, IGBP1, CCT2, PPP2R2B, PPP2R2D, HSPH1, CCT7, PPP2R2C [Compleat, NetworkBlast]
PCF11, CPSF4, [this subunit], POLR2A, CSTF2, PAPOLA, CPSF1, CSTF3, CDC73, FIP1L1, RRAGA, CLP1, HDAC10, CPSF2, CPSF3 [Compleat, NetworkBlast]
HMGB1, [this subunit], GTF2F2, POLR2C, TBP, TAF1, TCEA1, POLR2A, GTF2E1, GTF2E2, GTF2F1, PIP4K2A, POLR2J, GTF2B, TOX2 [Compleat, NetworkBlast]
BUB1B, [this subunit], CCNB1, CDC27, HINT1, CDC20, CDC16, ANAPC1, ANAPC11, CDC23, ANAPC5, ANAPC4, ANAPC2, FZR1, ANAPC10 [Compleat, NetworkBlast]
POLR3A, GAK, POLR3G, POLR3D, [this subunit], POLR2E, CUX1, POLR2H, POLR2F, SUMO2, ELAC2, POLR3C, POLR3F, POLR3E, POLR3B [Compleat, NetworkBlast]
HMGB1, [this subunit], GTF2F2, POLR2C, POLR2E, TBP, TAF1, TCEA1, POLR2A, GTF2E1, GTF2E2, GTF2F1, POLR2J, PIP4K2B, GTF2B [Compleat, NetworkBlast]
POLR3A, POLR3G, CRCP, POLR3D, POLR1D, [this subunit], POLR2H, POLR3C, RPAP1, POLR3F, GPN1, POLR3E, POLR3B, POLR3K, POLR3H [Compleat, NetworkBlast]
POLR3A, POLR3G, POLR3D, POLR1D, [this subunit], POLR2E, CUX1, POLR2H, POLR2F, POLR2L, ELAC2, POLR3C, POLR3F, POLR3E, POLR3B [Compleat, NetworkBlast]

Subunit: HSPA8